Serine biosynthesis in Methyloprofundus sp.

Genome GCA_016592635.1 (Gammaproteobacteria); 4 of 4 orthologous groups present.

- SerA, Phosphoglycerate dehydrogenase (COG0111; EC 1.1.1.95): methR_P2159 (BCG64386.1, 528 aa)
  (2R)-3-phosphoglycerate + NAD(+) = 3-phosphooxypyruvate + NADH + H(+)
- SerC, Phosphoserine aminotransferase (COG1932; EC 2.6.1.52): methR_P1935 (BCG64167.1, 359 aa)
  (1) O-phospho-L-serine + 2-oxoglutarate = 3-phosphooxypyruvate + L-glutamate. (2) 4-(phosphooxy)-L-threonine + 2-oxoglutarate = (R)-3-hydroxy-2-oxo-4-phosphooxybutanoate + L-glutamate
- SerB, Phosphoserine phosphatase (COG0560; EC 3.1.3.3): methR_P0743 (BCG63054.1, 332 aa), methR_P2158 (BCG64385.1, 213 aa), methR_P2600 (BCG64808.1, 227 aa)
  (1) O-phospho-L-serine + H2O = L-serine + phosphate. (2) O-phospho-D-serine + H2O = D-serine + phosphate
- GlyA, Glycine/serine hydroxymethyltransferase (COG0112; EC 2.1.2.1): methR_P0715 (BCG63028.1, 418 aa)
  (6R)-5,10-methylene-5,6,7,8-tetrahydrofolate + glycine + H2O = (6S)-5,6,7,8-tetrahydrofolate + L-serine
